Biosynthesis of secondary metabolites in Eremothecium sinecaudum (part 3 of 6)
Subsystem of ecModel_batch (Yeast-Species-GEMs, ec_Eremothecium_sinecaudum_GEM), a genome-scale metabolic model of Eremothecium sinecaudum. It holds 837 reactions and 247 genes.

348. PE methyltransferase (1-16:0, 2-16:1), ER membrane (No2) (r_2488No2)
   pmet_r_2488 [endoplasmic reticulum membrane] + 3.9683e-05 prot_A0A0X8HTK2 [cytoplasm] -> H+ [endoplasmic reticulum membrane] + S-adenosyl-L-homocysteine [endoplasmic reticulum membrane] + phosphatidyl-N-methylethanolamine (1-16:0, 2-16:1) [endoplasmic reticulum membrane]
   Genes: OPI3

349. cholinephosphotransferase (1-16:0, 2-16:1), ER membrane (r_2528), EC 2.7.8.1, 2.7.8.2
   diglyceride (1-16:0, 2-16:1) + CDP-choline -> H+ + CMP + phosphatidylcholine (1-16:0, 2-16:1)  (endoplasmic reticulum membrane)
   Genes: EPT1 or CPT1

350. CDP-diacylglycerol synthase (1-16:0, 2-16:1), ER membrane (No1) (r_2432No1)
   H+ [endoplasmic reticulum membrane] + phosphatidate (1-16:0, 2-16:1) [endoplasmic reticulum membrane] + CTP [endoplasmic reticulum membrane] + 3.1141e-05 prot_A0A0X8HUR8 [cytoplasm] -> diphosphate [endoplasmic reticulum membrane] + CDP-diacylglycerol (1-16:0, 2-16:1) [endoplasmic reticulum membrane]
   Genes: CDS1

351. PS synthase (1-16:0, 2-16:1), ER membrane (No1) (r_2446No1)
   CDP-diacylglycerol (1-16:0, 2-16:1) [endoplasmic reticulum membrane] + L-serine [endoplasmic reticulum membrane] + 8.547e-07 prot_A0A0X8HVW8 [cytoplasm] -> H+ [endoplasmic reticulum membrane] + CMP [endoplasmic reticulum membrane] + phosphatidyl-L-serine (1-16:0, 2-16:1) [endoplasmic reticulum membrane]
   Genes: CHO1

352. CDP-diacylglycerol synthase (1-16:0, 2-16:1), ER membrane (reversible) (No1) (r_2432_REVNo1)
   diphosphate [endoplasmic reticulum membrane] + CDP-diacylglycerol (1-16:0, 2-16:1) [endoplasmic reticulum membrane] + 3.1141e-05 prot_A0A0X8HUR8 [cytoplasm] -> H+ [endoplasmic reticulum membrane] + phosphatidate (1-16:0, 2-16:1) [endoplasmic reticulum membrane] + CTP [endoplasmic reticulum membrane]
   Genes: CDS1

353. DAG kinase (1-18:0, 2-16:1), ER membrane (r_2514), EC 2.7.1.174
   diglyceride (1-18:0, 2-16:1) + CTP -> H+ + phosphatidate (1-18:0, 2-16:1) + CDP  (endoplasmic reticulum membrane)
   Genes: DGK1

354. PA phosphatase (1-18:0, 2-16:1), ER membrane (r_2348), EC 3.1.3.4
   H2O + phosphatidate (1-18:0, 2-16:1) -> phosphate + diglyceride (1-18:0, 2-16:1)  (endoplasmic reticulum membrane)
   Genes: PAH1

355. ethanolaminephosphotransferase (1-18:0, 2-16:1), ER membrane (r_2522), EC 2.7.8.1, 2.7.8.2
   diglyceride (1-18:0, 2-16:1) + CDP-ethanolamine -> H+ + CMP + phosphatidylethanolamine (1-18:0, 2-16:1)  (endoplasmic reticulum membrane)
   Genes: EPT1

356. PE methyltransferase (1-18:0, 2-16:1), ER membrane (arm) (arm_r_2490)
   S-adenosyl-L-methionine + phosphatidylethanolamine (1-18:0, 2-16:1) -> pmet_r_2490  (endoplasmic reticulum membrane)
   Genes: CHO2 or OPI3

357. PE methyltransferase (1-18:0, 2-16:1), ER membrane (No1) (r_2490No1)
   9.7012e-06 prot_A0A0X8HUT1 [cytoplasm] + pmet_r_2490 [endoplasmic reticulum membrane] -> H+ [endoplasmic reticulum membrane] + S-adenosyl-L-homocysteine [endoplasmic reticulum membrane] + phosphatidyl-N-methylethanolamine (1-18:0, 2-16:1) [endoplasmic reticulum membrane]
   Genes: CHO2

358. phosphatidyl-N-methylethanolamine methyltransferase (1-18:0, 2-16:1), ER membrane (No1) (r_2498No1)
   S-adenosyl-L-methionine [endoplasmic reticulum membrane] + phosphatidyl-N-methylethanolamine (1-18:0, 2-16:1) [endoplasmic reticulum membrane] + 3.9683e-05 prot_A0A0X8HTK2 [cytoplasm] -> H+ [endoplasmic reticulum membrane] + S-adenosyl-L-homocysteine [endoplasmic reticulum membrane] + phosphatidyl-N,N-dimethylethanolamine (1-18:0, 2-16:1) [endoplasmic reticulum membrane]
   Genes: OPI3

359. phosphatidyl-N,N-dimethylethanolamine methyltransferase (1-18:0, 2-16:1), ER membrane (No1) (r_2506No1)
   S-adenosyl-L-methionine [endoplasmic reticulum membrane] + phosphatidyl-N,N-dimethylethanolamine (1-18:0, 2-16:1) [endoplasmic reticulum membrane] + 3.9683e-05 prot_A0A0X8HTK2 [cytoplasm] -> H+ [endoplasmic reticulum membrane] + S-adenosyl-L-homocysteine [endoplasmic reticulum membrane] + phosphatidylcholine (1-18:0, 2-16:1) [endoplasmic reticulum membrane]
   Genes: OPI3

360. PE methyltransferase (1-18:0, 2-16:1), ER membrane (No2) (r_2490No2)
   3.9683e-05 prot_A0A0X8HTK2 [cytoplasm] + pmet_r_2490 [endoplasmic reticulum membrane] -> H+ [endoplasmic reticulum membrane] + S-adenosyl-L-homocysteine [endoplasmic reticulum membrane] + phosphatidyl-N-methylethanolamine (1-18:0, 2-16:1) [endoplasmic reticulum membrane]
   Genes: OPI3

361. cholinephosphotransferase (1-18:0, 2-16:1), ER membrane (r_2530), EC 2.7.8.1, 2.7.8.2
   diglyceride (1-18:0, 2-16:1) + CDP-choline -> H+ + CMP + phosphatidylcholine (1-18:0, 2-16:1)  (endoplasmic reticulum membrane)
   Genes: EPT1 or CPT1

362. CDP-diacylglycerol synthase (1-18:0, 2-16:1), ER membrane (No1) (r_2434No1)
   H+ [endoplasmic reticulum membrane] + phosphatidate (1-18:0, 2-16:1) [endoplasmic reticulum membrane] + CTP [endoplasmic reticulum membrane] + 3.1141e-05 prot_A0A0X8HUR8 [cytoplasm] -> diphosphate [endoplasmic reticulum membrane] + CDP-diacylglycerol (1-18:0, 2-16:1) [endoplasmic reticulum membrane]
   Genes: CDS1

363. PS synthase (1-18:0, 2-16:1), ER membrane (No1) (r_2448No1)
   CDP-diacylglycerol (1-18:0, 2-16:1) [endoplasmic reticulum membrane] + L-serine [endoplasmic reticulum membrane] + 8.547e-07 prot_A0A0X8HVW8 [cytoplasm] -> H+ [endoplasmic reticulum membrane] + CMP [endoplasmic reticulum membrane] + phosphatidyl-L-serine (1-18:0, 2-16:1) [endoplasmic reticulum membrane]
   Genes: CHO1

364. CDP-diacylglycerol synthase (1-18:0, 2-16:1), ER membrane (reversible) (No1) (r_2434_REVNo1)
   diphosphate [endoplasmic reticulum membrane] + CDP-diacylglycerol (1-18:0, 2-16:1) [endoplasmic reticulum membrane] + 3.1141e-05 prot_A0A0X8HUR8 [cytoplasm] -> H+ [endoplasmic reticulum membrane] + phosphatidate (1-18:0, 2-16:1) [endoplasmic reticulum membrane] + CTP [endoplasmic reticulum membrane]
   Genes: CDS1

365. DAG kinase (1-18:1, 2-16:1), ER membrane (r_2515), EC 2.7.1.174
   diglyceride (1-18:1, 2-16:1) + CTP -> H+ + phosphatidate (1-18:1, 2-16:1) + CDP  (endoplasmic reticulum membrane)
   Genes: DGK1

366. PA phosphatase (1-18:1, 2-16:1), ER membrane (r_2350), EC 3.1.3.4
   H2O + phosphatidate (1-18:1, 2-16:1) -> phosphate + diglyceride (1-18:1, 2-16:1)  (endoplasmic reticulum membrane)
   Genes: PAH1

367. ethanolaminephosphotransferase (1-18:1, 2-16:1), ER membrane (r_2523), EC 2.7.8.1, 2.7.8.2
   diglyceride (1-18:1, 2-16:1) + CDP-ethanolamine -> H+ + CMP + phosphatidylethanolamine (1-18:1, 2-16:1)  (endoplasmic reticulum membrane)
   Genes: EPT1

368. PE methyltransferase (1-18:1, 2-16:1), ER membrane (arm) (arm_r_2491)
   S-adenosyl-L-methionine + phosphatidylethanolamine (1-18:1, 2-16:1) -> pmet_r_2491  (endoplasmic reticulum membrane)
   Genes: CHO2 or OPI3

369. PE methyltransferase (1-18:1, 2-16:1), ER membrane (No1) (r_2491No1)
   9.7012e-06 prot_A0A0X8HUT1 [cytoplasm] + pmet_r_2491 [endoplasmic reticulum membrane] -> H+ [endoplasmic reticulum membrane] + S-adenosyl-L-homocysteine [endoplasmic reticulum membrane] + phosphatidyl-N-methylethanolamine (1-18:1, 2-16:1) [endoplasmic reticulum membrane]
   Genes: CHO2

370. phosphatidyl-N-methylethanolamine methyltransferase (1-18:1, 2-16:1), ER membrane (No1) (r_2499No1)
   S-adenosyl-L-methionine [endoplasmic reticulum membrane] + phosphatidyl-N-methylethanolamine (1-18:1, 2-16:1) [endoplasmic reticulum membrane] + 3.9683e-05 prot_A0A0X8HTK2 [cytoplasm] -> H+ [endoplasmic reticulum membrane] + S-adenosyl-L-homocysteine [endoplasmic reticulum membrane] + phosphatidyl-N,N-dimethylethanolamine (1-18:1, 2-16:1) [endoplasmic reticulum membrane]
   Genes: OPI3

371. phosphatidyl-N,N-dimethylethanolamine methyltransferase (1-18:1, 2-16:1), ER membrane (No1) (r_2507No1)
   S-adenosyl-L-methionine [endoplasmic reticulum membrane] + phosphatidyl-N,N-dimethylethanolamine (1-18:1, 2-16:1) [endoplasmic reticulum membrane] + 3.9683e-05 prot_A0A0X8HTK2 [cytoplasm] -> H+ [endoplasmic reticulum membrane] + S-adenosyl-L-homocysteine [endoplasmic reticulum membrane] + phosphatidylcholine (1-18:1, 2-16:1) [endoplasmic reticulum membrane]
   Genes: OPI3

372. PE methyltransferase (1-18:1, 2-16:1), ER membrane (No2) (r_2491No2)
   3.9683e-05 prot_A0A0X8HTK2 [cytoplasm] + pmet_r_2491 [endoplasmic reticulum membrane] -> H+ [endoplasmic reticulum membrane] + S-adenosyl-L-homocysteine [endoplasmic reticulum membrane] + phosphatidyl-N-methylethanolamine (1-18:1, 2-16:1) [endoplasmic reticulum membrane]
   Genes: OPI3

373. cholinephosphotransferase (1-18:1, 2-16:1), ER membrane (r_2531), EC 2.7.8.1, 2.7.8.2
   diglyceride (1-18:1, 2-16:1) + CDP-choline -> H+ + CMP + phosphatidylcholine (1-18:1, 2-16:1)  (endoplasmic reticulum membrane)
   Genes: EPT1 or CPT1

374. CDP-diacylglycerol synthase (1-18:1, 2-16:1), ER membrane (No1) (r_2435No1)
   H+ [endoplasmic reticulum membrane] + phosphatidate (1-18:1, 2-16:1) [endoplasmic reticulum membrane] + CTP [endoplasmic reticulum membrane] + 3.1141e-05 prot_A0A0X8HUR8 [cytoplasm] -> diphosphate [endoplasmic reticulum membrane] + CDP-diacylglycerol (1-18:1, 2-16:1) [endoplasmic reticulum membrane]
   Genes: CDS1

375. PS synthase (1-18:1, 2-16:1), ER membrane (No1) (r_2449No1)
   CDP-diacylglycerol (1-18:1, 2-16:1) [endoplasmic reticulum membrane] + L-serine [endoplasmic reticulum membrane] + 8.547e-07 prot_A0A0X8HVW8 [cytoplasm] -> H+ [endoplasmic reticulum membrane] + CMP [endoplasmic reticulum membrane] + phosphatidyl-L-serine (1-18:1, 2-16:1) [endoplasmic reticulum membrane]
   Genes: CHO1

376. CDP-diacylglycerol synthase (1-18:1, 2-16:1), ER membrane (reversible) (No1) (r_2435_REVNo1)
   diphosphate [endoplasmic reticulum membrane] + CDP-diacylglycerol (1-18:1, 2-16:1) [endoplasmic reticulum membrane] + 3.1141e-05 prot_A0A0X8HUR8 [cytoplasm] -> H+ [endoplasmic reticulum membrane] + phosphatidate (1-18:1, 2-16:1) [endoplasmic reticulum membrane] + CTP [endoplasmic reticulum membrane]
   Genes: CDS1

377. DAG kinase (1-16:0, 2-18:1), ER membrane (r_2516), EC 2.7.1.174
   diglyceride (1-16:0, 2-18:1) + CTP -> H+ + phosphatidate (1-16:0, 2-18:1) + CDP  (endoplasmic reticulum membrane)
   Genes: DGK1

378. PA phosphatase (1-16:0, 2-18:1), ER membrane (r_2345), EC 3.1.3.4
   H2O + phosphatidate (1-16:0, 2-18:1) -> phosphate + diglyceride (1-16:0, 2-18:1)  (endoplasmic reticulum membrane)
   Genes: PAH1

379. ethanolaminephosphotransferase (1-16:0, 2-18:1), ER membrane (r_2524), EC 2.7.8.1, 2.7.8.2
   diglyceride (1-16:0, 2-18:1) + CDP-ethanolamine -> H+ + CMP + phosphatidylethanolamine (1-16:0, 2-18:1)  (endoplasmic reticulum membrane)
   Genes: EPT1

380. PE methyltransferase (1-16:0, 2-18:1), ER membrane (arm) (arm_r_2492)
   S-adenosyl-L-methionine + phosphatidylethanolamine (1-16:0, 2-18:1) -> pmet_r_2492  (endoplasmic reticulum membrane)
   Genes: CHO2 or OPI3

381. PE methyltransferase (1-16:0, 2-18:1), ER membrane (No1) (r_2492No1)
   9.7012e-06 prot_A0A0X8HUT1 [cytoplasm] + pmet_r_2492 [endoplasmic reticulum membrane] -> H+ [endoplasmic reticulum membrane] + S-adenosyl-L-homocysteine [endoplasmic reticulum membrane] + phosphatidyl-N-methylethanolamine (1-16:0, 2-18:1) [endoplasmic reticulum membrane]
   Genes: CHO2

382. phosphatidyl-N-methylethanolamine methyltransferase (1-16:0, 2-18:1), ER membrane (No1) (r_2500No1)
   S-adenosyl-L-methionine [endoplasmic reticulum membrane] + phosphatidyl-N-methylethanolamine (1-16:0, 2-18:1) [endoplasmic reticulum membrane] + 3.9683e-05 prot_A0A0X8HTK2 [cytoplasm] -> H+ [endoplasmic reticulum membrane] + S-adenosyl-L-homocysteine [endoplasmic reticulum membrane] + phosphatidyl-N,N-dimethylethanolamine (1-16:0, 2-18:1) [endoplasmic reticulum membrane]
   Genes: OPI3

383. phosphatidyl-N,N-dimethylethanolamine methyltransferase (1-16:0, 2-18:1), ER membrane (No1) (r_2508No1)
   S-adenosyl-L-methionine [endoplasmic reticulum membrane] + phosphatidyl-N,N-dimethylethanolamine (1-16:0, 2-18:1) [endoplasmic reticulum membrane] + 3.9683e-05 prot_A0A0X8HTK2 [cytoplasm] -> H+ [endoplasmic reticulum membrane] + S-adenosyl-L-homocysteine [endoplasmic reticulum membrane] + phosphatidylcholine (1-16:0, 2-18:1) [endoplasmic reticulum membrane]
   Genes: OPI3

384. PE methyltransferase (1-16:0, 2-18:1), ER membrane (No2) (r_2492No2)
   3.9683e-05 prot_A0A0X8HTK2 [cytoplasm] + pmet_r_2492 [endoplasmic reticulum membrane] -> H+ [endoplasmic reticulum membrane] + S-adenosyl-L-homocysteine [endoplasmic reticulum membrane] + phosphatidyl-N-methylethanolamine (1-16:0, 2-18:1) [endoplasmic reticulum membrane]
   Genes: OPI3

385. cholinephosphotransferase (1-16:0, 2-18:1), ER membrane (r_2532), EC 2.7.8.1, 2.7.8.2
   diglyceride (1-16:0, 2-18:1) + CDP-choline -> H+ + CMP + phosphatidylcholine (1-16:0, 2-18:1)  (endoplasmic reticulum membrane)
   Genes: EPT1 or CPT1

386. CDP-diacylglycerol synthase (1-16:0, 2-18:1), ER membrane (No1) (r_2436No1)
   H+ [endoplasmic reticulum membrane] + phosphatidate (1-16:0, 2-18:1) [endoplasmic reticulum membrane] + CTP [endoplasmic reticulum membrane] + 3.1141e-05 prot_A0A0X8HUR8 [cytoplasm] -> diphosphate [endoplasmic reticulum membrane] + CDP-diacylglycerol (1-16:0, 2-18:1) [endoplasmic reticulum membrane]
   Genes: CDS1

387. PS synthase (1-16:0, 2-18:1), ER membrane (No1) (r_2450No1)
   CDP-diacylglycerol (1-16:0, 2-18:1) [endoplasmic reticulum membrane] + L-serine [endoplasmic reticulum membrane] + 8.547e-07 prot_A0A0X8HVW8 [cytoplasm] -> H+ [endoplasmic reticulum membrane] + CMP [endoplasmic reticulum membrane] + phosphatidyl-L-serine (1-16:0, 2-18:1) [endoplasmic reticulum membrane]
   Genes: CHO1

388. CDP-diacylglycerol synthase (1-16:0, 2-18:1), ER membrane (reversible) (No1) (r_2436_REVNo1)
   diphosphate [endoplasmic reticulum membrane] + CDP-diacylglycerol (1-16:0, 2-18:1) [endoplasmic reticulum membrane] + 3.1141e-05 prot_A0A0X8HUR8 [cytoplasm] -> H+ [endoplasmic reticulum membrane] + phosphatidate (1-16:0, 2-18:1) [endoplasmic reticulum membrane] + CTP [endoplasmic reticulum membrane]
   Genes: CDS1

389. DAG kinase (1-16:1, 2-18:1), ER membrane (r_2517), EC 2.7.1.174
   diglyceride (1-16:1, 2-18:1) + CTP -> H+ + phosphatidate (1-16:1, 2-18:1) + CDP  (endoplasmic reticulum membrane)
   Genes: DGK1

390. PA phosphatase (1-16:1, 2-18:1), ER membrane (r_2347), EC 3.1.3.4
   H2O + phosphatidate (1-16:1, 2-18:1) -> phosphate + diglyceride (1-16:1, 2-18:1)  (endoplasmic reticulum membrane)
   Genes: PAH1

391. ethanolaminephosphotransferase (1-16:1, 2-18:1), ER membrane (r_2525), EC 2.7.8.1, 2.7.8.2
   diglyceride (1-16:1, 2-18:1) + CDP-ethanolamine -> H+ + CMP + phosphatidylethanolamine (1-16:1, 2-18:1)  (endoplasmic reticulum membrane)
   Genes: EPT1

392. PE methyltransferase (1-16:1, 2-18:1), ER membrane (arm) (arm_r_2493)
   S-adenosyl-L-methionine + phosphatidylethanolamine (1-16:1, 2-18:1) -> pmet_r_2493  (endoplasmic reticulum membrane)
   Genes: CHO2 or OPI3

393. PE methyltransferase (1-16:1, 2-18:1), ER membrane (No1) (r_2493No1)
   9.7012e-06 prot_A0A0X8HUT1 [cytoplasm] + pmet_r_2493 [endoplasmic reticulum membrane] -> H+ [endoplasmic reticulum membrane] + S-adenosyl-L-homocysteine [endoplasmic reticulum membrane] + phosphatidyl-N-methylethanolamine (1-16:1, 2-18:1) [endoplasmic reticulum membrane]
   Genes: CHO2

394. phosphatidyl-N-methylethanolamine methyltransferase (1-16:1, 2-18:1), ER membrane (No1) (r_2501No1)
   S-adenosyl-L-methionine [endoplasmic reticulum membrane] + phosphatidyl-N-methylethanolamine (1-16:1, 2-18:1) [endoplasmic reticulum membrane] + 3.9683e-05 prot_A0A0X8HTK2 [cytoplasm] -> H+ [endoplasmic reticulum membrane] + S-adenosyl-L-homocysteine [endoplasmic reticulum membrane] + phosphatidyl-N,N-dimethylethanolamine (1-16:1, 2-18:1) [endoplasmic reticulum membrane]
   Genes: OPI3

395. phosphatidyl-N,N-dimethylethanolamine methyltransferase (1-16:1, 2-18:1), ER membrane (No1) (r_2509No1)
   S-adenosyl-L-methionine [endoplasmic reticulum membrane] + phosphatidyl-N,N-dimethylethanolamine (1-16:1, 2-18:1) [endoplasmic reticulum membrane] + 3.9683e-05 prot_A0A0X8HTK2 [cytoplasm] -> H+ [endoplasmic reticulum membrane] + S-adenosyl-L-homocysteine [endoplasmic reticulum membrane] + phosphatidylcholine (1-16:1, 2-18:1) [endoplasmic reticulum membrane]
   Genes: OPI3

396. PE methyltransferase (1-16:1, 2-18:1), ER membrane (No2) (r_2493No2)
   3.9683e-05 prot_A0A0X8HTK2 [cytoplasm] + pmet_r_2493 [endoplasmic reticulum membrane] -> H+ [endoplasmic reticulum membrane] + S-adenosyl-L-homocysteine [endoplasmic reticulum membrane] + phosphatidyl-N-methylethanolamine (1-16:1, 2-18:1) [endoplasmic reticulum membrane]
   Genes: OPI3

397. cholinephosphotransferase (1-16:1, 2-18:1), ER membrane (r_2533), EC 2.7.8.1, 2.7.8.2
   diglyceride (1-16:1, 2-18:1) + CDP-choline -> H+ + CMP + phosphatidylcholine (1-16:1, 2-18:1)  (endoplasmic reticulum membrane)
   Genes: EPT1 or CPT1

398. CDP-diacylglycerol synthase (1-16:1, 2-18:1), ER membrane (No1) (r_2437No1)
   H+ [endoplasmic reticulum membrane] + phosphatidate (1-16:1, 2-18:1) [endoplasmic reticulum membrane] + CTP [endoplasmic reticulum membrane] + 3.1141e-05 prot_A0A0X8HUR8 [cytoplasm] -> diphosphate [endoplasmic reticulum membrane] + CDP-diacylglycerol (1-16:1, 2-18:1) [endoplasmic reticulum membrane]
   Genes: CDS1

399. PS synthase (1-16:1, 2-18:1), ER membrane (No1) (r_2451No1)
   CDP-diacylglycerol (1-16:1, 2-18:1) [endoplasmic reticulum membrane] + L-serine [endoplasmic reticulum membrane] + 8.547e-07 prot_A0A0X8HVW8 [cytoplasm] -> H+ [endoplasmic reticulum membrane] + CMP [endoplasmic reticulum membrane] + phosphatidyl-L-serine (1-16:1, 2-18:1) [endoplasmic reticulum membrane]
   Genes: CHO1

400. CDP-diacylglycerol synthase (1-16:1, 2-18:1), ER membrane (reversible) (No1) (r_2437_REVNo1)
   diphosphate [endoplasmic reticulum membrane] + CDP-diacylglycerol (1-16:1, 2-18:1) [endoplasmic reticulum membrane] + 3.1141e-05 prot_A0A0X8HUR8 [cytoplasm] -> H+ [endoplasmic reticulum membrane] + phosphatidate (1-16:1, 2-18:1) [endoplasmic reticulum membrane] + CTP [endoplasmic reticulum membrane]
   Genes: CDS1

401. DAG kinase (1-18:0, 2-18:1), ER membrane (r_2518), EC 2.7.1.174
   diglyceride (1-18:0, 2-18:1) + CTP -> H+ + phosphatidate (1-18:0, 2-18:1) + CDP  (endoplasmic reticulum membrane)
   Genes: DGK1

402. PA phosphatase (1-18:0, 2-18:1), ER membrane (r_2349), EC 3.1.3.4
   H2O + phosphatidate (1-18:0, 2-18:1) -> phosphate + diglyceride (1-18:0, 2-18:1)  (endoplasmic reticulum membrane)
   Genes: PAH1

403. ethanolaminephosphotransferase (1-18:0, 2-18:1), ER membrane (r_2526), EC 2.7.8.1, 2.7.8.2
   diglyceride (1-18:0, 2-18:1) + CDP-ethanolamine -> H+ + CMP + phosphatidylethanolamine (1-18:0, 2-18:1)  (endoplasmic reticulum membrane)
   Genes: EPT1

404. PE methyltransferase (1-18:0, 2-18:1), ER membrane (arm) (arm_r_2494)
   S-adenosyl-L-methionine + phosphatidylethanolamine (1-18:0, 2-18:1) -> pmet_r_2494  (endoplasmic reticulum membrane)
   Genes: CHO2 or OPI3

405. PE methyltransferase (1-18:0, 2-18:1), ER membrane (No1) (r_2494No1)
   9.7012e-06 prot_A0A0X8HUT1 [cytoplasm] + pmet_r_2494 [endoplasmic reticulum membrane] -> H+ [endoplasmic reticulum membrane] + S-adenosyl-L-homocysteine [endoplasmic reticulum membrane] + phosphatidyl-N-methylethanolamine (1-18:0, 2-18:1) [endoplasmic reticulum membrane]
   Genes: CHO2

406. phosphatidyl-N-methylethanolamine methyltransferase (1-18:0, 2-18:1), ER membrane (No1) (r_2502No1)
   S-adenosyl-L-methionine [endoplasmic reticulum membrane] + phosphatidyl-N-methylethanolamine (1-18:0, 2-18:1) [endoplasmic reticulum membrane] + 3.9683e-05 prot_A0A0X8HTK2 [cytoplasm] -> H+ [endoplasmic reticulum membrane] + S-adenosyl-L-homocysteine [endoplasmic reticulum membrane] + phosphatidyl-N,N-dimethylethanolamine (1-18:0, 2-18:1) [endoplasmic reticulum membrane]
   Genes: OPI3

407. phosphatidyl-N,N-dimethylethanolamine methyltransferase (1-18:0, 2-18:1), ER membrane (No1) (r_2510No1)
   S-adenosyl-L-methionine [endoplasmic reticulum membrane] + phosphatidyl-N,N-dimethylethanolamine (1-18:0, 2-18:1) [endoplasmic reticulum membrane] + 3.9683e-05 prot_A0A0X8HTK2 [cytoplasm] -> H+ [endoplasmic reticulum membrane] + S-adenosyl-L-homocysteine [endoplasmic reticulum membrane] + phosphatidylcholine (1-18:0, 2-18:1) [endoplasmic reticulum membrane]
   Genes: OPI3

408. PE methyltransferase (1-18:0, 2-18:1), ER membrane (No2) (r_2494No2)
   3.9683e-05 prot_A0A0X8HTK2 [cytoplasm] + pmet_r_2494 [endoplasmic reticulum membrane] -> H+ [endoplasmic reticulum membrane] + S-adenosyl-L-homocysteine [endoplasmic reticulum membrane] + phosphatidyl-N-methylethanolamine (1-18:0, 2-18:1) [endoplasmic reticulum membrane]
   Genes: OPI3

409. cholinephosphotransferase (1-18:0, 2-18:1), ER membrane (r_2534), EC 2.7.8.1, 2.7.8.2
   diglyceride (1-18:0, 2-18:1) + CDP-choline -> H+ + CMP + phosphatidylcholine (1-18:0, 2-18:1)  (endoplasmic reticulum membrane)
   Genes: EPT1 or CPT1

410. CDP-diacylglycerol synthase (1-18:0, 2-18:1), ER membrane (No1) (r_2438No1)
   H+ [endoplasmic reticulum membrane] + phosphatidate (1-18:0, 2-18:1) [endoplasmic reticulum membrane] + CTP [endoplasmic reticulum membrane] + 3.1141e-05 prot_A0A0X8HUR8 [cytoplasm] -> diphosphate [endoplasmic reticulum membrane] + CDP-diacylglycerol (1-18:0, 2-18:1) [endoplasmic reticulum membrane]
   Genes: CDS1

411. PS synthase (1-18:0, 2-18:1), ER membrane (No1) (r_2452No1)
   CDP-diacylglycerol (1-18:0, 2-18:1) [endoplasmic reticulum membrane] + L-serine [endoplasmic reticulum membrane] + 8.547e-07 prot_A0A0X8HVW8 [cytoplasm] -> H+ [endoplasmic reticulum membrane] + CMP [endoplasmic reticulum membrane] + phosphatidyl-L-serine (1-18:0, 2-18:1) [endoplasmic reticulum membrane]
   Genes: CHO1

412. CDP-diacylglycerol synthase (1-18:0, 2-18:1), ER membrane (reversible) (No1) (r_2438_REVNo1)
   diphosphate [endoplasmic reticulum membrane] + CDP-diacylglycerol (1-18:0, 2-18:1) [endoplasmic reticulum membrane] + 3.1141e-05 prot_A0A0X8HUR8 [cytoplasm] -> H+ [endoplasmic reticulum membrane] + phosphatidate (1-18:0, 2-18:1) [endoplasmic reticulum membrane] + CTP [endoplasmic reticulum membrane]
   Genes: CDS1

413. DAG kinase (1-18:1, 2-18:1), ER membrane (r_2519), EC 2.7.1.174
   diglyceride (1-18:1, 2-18:1) + CTP -> H+ + phosphatidate (1-18:1, 2-18:1) + CDP  (endoplasmic reticulum membrane)
   Genes: DGK1

414. PA phosphatase (1-18:1, 2-18:1), ER membrane (r_2351), EC 3.1.3.4
   H2O + phosphatidate (1-18:1, 2-18:1) -> phosphate + diglyceride (1-18:1, 2-18:1)  (endoplasmic reticulum membrane)
   Genes: PAH1

415. ethanolaminephosphotransferase (1-18:1, 2-18:1), ER membrane (r_2527), EC 2.7.8.1, 2.7.8.2
   diglyceride (1-18:1, 2-18:1) + CDP-ethanolamine -> H+ + CMP + phosphatidylethanolamine (1-18:1, 2-18:1)  (endoplasmic reticulum membrane)
   Genes: EPT1

416. PE methyltransferase (1-18:1, 2-18:1), ER membrane (arm) (arm_r_2495)
   S-adenosyl-L-methionine + phosphatidylethanolamine (1-18:1, 2-18:1) -> pmet_r_2495  (endoplasmic reticulum membrane)
   Genes: CHO2 or OPI3

417. PE methyltransferase (1-18:1, 2-18:1), ER membrane (No1) (r_2495No1)
   9.7012e-06 prot_A0A0X8HUT1 [cytoplasm] + pmet_r_2495 [endoplasmic reticulum membrane] -> H+ [endoplasmic reticulum membrane] + S-adenosyl-L-homocysteine [endoplasmic reticulum membrane] + phosphatidyl-N-methylethanolamine (1-18:1, 2-18:1) [endoplasmic reticulum membrane]
   Genes: CHO2

418. phosphatidyl-N-methylethanolamine methyltransferase (1-18:1, 2-18:1), ER membrane (No1) (r_2503No1)
   S-adenosyl-L-methionine [endoplasmic reticulum membrane] + phosphatidyl-N-methylethanolamine (1-18:1, 2-18:1) [endoplasmic reticulum membrane] + 3.9683e-05 prot_A0A0X8HTK2 [cytoplasm] -> H+ [endoplasmic reticulum membrane] + S-adenosyl-L-homocysteine [endoplasmic reticulum membrane] + phosphatidyl-N,N-dimethylethanolamine (1-18:1, 2-18:1) [endoplasmic reticulum membrane]
   Genes: OPI3

419. phosphatidyl-N,N-dimethylethanolamine methyltransferase (1-18:1, 2-18:1), ER membrane (No1) (r_2511No1)
   S-adenosyl-L-methionine [endoplasmic reticulum membrane] + phosphatidyl-N,N-dimethylethanolamine (1-18:1, 2-18:1) [endoplasmic reticulum membrane] + 3.9683e-05 prot_A0A0X8HTK2 [cytoplasm] -> H+ [endoplasmic reticulum membrane] + S-adenosyl-L-homocysteine [endoplasmic reticulum membrane] + phosphatidylcholine (1-18:1, 2-18:1) [endoplasmic reticulum membrane]
   Genes: OPI3

420. PE methyltransferase (1-18:1, 2-18:1), ER membrane (No2) (r_2495No2)
   3.9683e-05 prot_A0A0X8HTK2 [cytoplasm] + pmet_r_2495 [endoplasmic reticulum membrane] -> H+ [endoplasmic reticulum membrane] + S-adenosyl-L-homocysteine [endoplasmic reticulum membrane] + phosphatidyl-N-methylethanolamine (1-18:1, 2-18:1) [endoplasmic reticulum membrane]
   Genes: OPI3

421. cholinephosphotransferase (1-18:1, 2-18:1), ER membrane (r_2535), EC 2.7.8.1, 2.7.8.2
   diglyceride (1-18:1, 2-18:1) + CDP-choline -> H+ + CMP + phosphatidylcholine (1-18:1, 2-18:1)  (endoplasmic reticulum membrane)
   Genes: EPT1 or CPT1

422. CDP-diacylglycerol synthase (1-18:1, 2-18:1), ER membrane (No1) (r_2439No1)
   H+ [endoplasmic reticulum membrane] + phosphatidate (1-18:1, 2-18:1) [endoplasmic reticulum membrane] + CTP [endoplasmic reticulum membrane] + 3.1141e-05 prot_A0A0X8HUR8 [cytoplasm] -> diphosphate [endoplasmic reticulum membrane] + CDP-diacylglycerol (1-18:1, 2-18:1) [endoplasmic reticulum membrane]
   Genes: CDS1

423. PS synthase (1-18:1, 2-18:1), ER membrane (No1) (r_2453No1)
   CDP-diacylglycerol (1-18:1, 2-18:1) [endoplasmic reticulum membrane] + L-serine [endoplasmic reticulum membrane] + 8.547e-07 prot_A0A0X8HVW8 [cytoplasm] -> H+ [endoplasmic reticulum membrane] + CMP [endoplasmic reticulum membrane] + phosphatidyl-L-serine (1-18:1, 2-18:1) [endoplasmic reticulum membrane]
   Genes: CHO1

424. CDP-diacylglycerol synthase (1-18:1, 2-18:1), ER membrane (reversible) (No1) (r_2439_REVNo1)
   diphosphate [endoplasmic reticulum membrane] + CDP-diacylglycerol (1-18:1, 2-18:1) [endoplasmic reticulum membrane] + 3.1141e-05 prot_A0A0X8HUR8 [cytoplasm] -> H+ [endoplasmic reticulum membrane] + phosphatidate (1-18:1, 2-18:1) [endoplasmic reticulum membrane] + CTP [endoplasmic reticulum membrane]
   Genes: CDS1

425. ethanolaminephosphotransferase (1-16:1, 2-16:1), ER membrane (r_2521), EC 2.7.8.1, 2.7.8.2
   diglyceride (1-16:1, 2-16:1) + CDP-ethanolamine -> H+ + CMP + phosphatidylethanolamine (1-16:1, 2-16:1)  (endoplasmic reticulum membrane)
   Genes: EPT1

426. PE methyltransferase (1-16:1, 2-16:1), ER membrane (arm) (arm_r_2489)
   S-adenosyl-L-methionine + phosphatidylethanolamine (1-16:1, 2-16:1) -> pmet_r_2489  (endoplasmic reticulum membrane)
   Genes: CHO2 or OPI3

427. PE methyltransferase (1-16:1, 2-16:1), ER membrane (No1) (r_2489No1)
   9.7012e-06 prot_A0A0X8HUT1 [cytoplasm] + pmet_r_2489 [endoplasmic reticulum membrane] -> H+ [endoplasmic reticulum membrane] + S-adenosyl-L-homocysteine [endoplasmic reticulum membrane] + phosphatidyl-N-methylethanolamine (1-16:1, 2-16:1) [endoplasmic reticulum membrane]
   Genes: CHO2

428. phosphatidyl-N-methylethanolamine methyltransferase (1-16:1, 2-16:1), ER membrane (No1) (r_2497No1)
   S-adenosyl-L-methionine [endoplasmic reticulum membrane] + phosphatidyl-N-methylethanolamine (1-16:1, 2-16:1) [endoplasmic reticulum membrane] + 3.9683e-05 prot_A0A0X8HTK2 [cytoplasm] -> H+ [endoplasmic reticulum membrane] + S-adenosyl-L-homocysteine [endoplasmic reticulum membrane] + phosphatidyl-N,N-dimethylethanolamine (1-16:1, 2-16:1) [endoplasmic reticulum membrane]
   Genes: OPI3

429. phosphatidyl-N,N-dimethylethanolamine methyltransferase (1-16:1, 2-16:1), ER membrane (No1) (r_2505No1)
   S-adenosyl-L-methionine [endoplasmic reticulum membrane] + phosphatidyl-N,N-dimethylethanolamine (1-16:1, 2-16:1) [endoplasmic reticulum membrane] + 3.9683e-05 prot_A0A0X8HTK2 [cytoplasm] -> H+ [endoplasmic reticulum membrane] + S-adenosyl-L-homocysteine [endoplasmic reticulum membrane] + phosphatidylcholine (1-16:1, 2-16:1) [endoplasmic reticulum membrane]
   Genes: OPI3

430. PE methyltransferase (1-16:1, 2-16:1), ER membrane (No2) (r_2489No2)
   3.9683e-05 prot_A0A0X8HTK2 [cytoplasm] + pmet_r_2489 [endoplasmic reticulum membrane] -> H+ [endoplasmic reticulum membrane] + S-adenosyl-L-homocysteine [endoplasmic reticulum membrane] + phosphatidyl-N-methylethanolamine (1-16:1, 2-16:1) [endoplasmic reticulum membrane]
   Genes: OPI3

431. cholinephosphotransferase (1-16:1, 2-16:1), ER membrane (r_2529), EC 2.7.8.1, 2.7.8.2
   diglyceride (1-16:1, 2-16:1) + CDP-choline -> H+ + CMP + phosphatidylcholine (1-16:1, 2-16:1)  (endoplasmic reticulum membrane)
   Genes: EPT1 or CPT1

432. 1-acyl-sn-glycerol-3-phosphate acyltransferase (1-16:1, 2-18:1), ER membrane (arm) (arm_r_2335)
   oleoyl-CoA + 1-acyl-sn-glycerol 3-phosphate (16:1) -> pmet_r_2335  (endoplasmic reticulum membrane)
   Genes: SLC1 or ALE1

433. 1-acyl-sn-glycerol-3-phosphate acyltransferase (1-16:1, 2-18:1), ER membrane (No1) (r_2335No1)
   0.0037037 prot_A0A109UVZ2 [cytoplasm] + pmet_r_2335 [endoplasmic reticulum membrane] -> coenzyme A [endoplasmic reticulum membrane] + phosphatidate (1-16:1, 2-18:1) [endoplasmic reticulum membrane]
   Genes: SLC1

434. 1-acyl-sn-glycerol-3-phosphate acyltransferase (1-16:1, 2-18:1), ER membrane (No2) (r_2335No2)
   0.0037037 prot_A0A0X8HRH7 [cytoplasm] + pmet_r_2335 [endoplasmic reticulum membrane] -> coenzyme A [endoplasmic reticulum membrane] + phosphatidate (1-16:1, 2-18:1) [endoplasmic reticulum membrane]
   Genes: ALE1

435. glycerol-3-phosphate acyltransferase (18:1), ER membrane (r_2311), EC 2.3.1.15, 2.3.1.42
   oleoyl-CoA + glycerol 3-phosphate -> coenzyme A + 1-acyl-sn-glycerol 3-phosphate (18:1)  (endoplasmic reticulum membrane)
   Genes: GPT2

436. 1-acyl-sn-glycerol-3-phosphate acyltransferase (1-18:1, 2-16:1), ER membrane (r_2338), EC 2.3.1.23, 2.3.1.51
   palmitoleoyl-CoA(4-) + 1-acyl-sn-glycerol 3-phosphate (18:1) -> coenzyme A + phosphatidate (1-18:1, 2-16:1)  (endoplasmic reticulum membrane)
   Genes: ALE1

437. 1-acyl-sn-glycerol-3-phosphate acyltransferase (1-18:1, 2-18:1), ER membrane (arm) (arm_r_2339)
   oleoyl-CoA + 1-acyl-sn-glycerol 3-phosphate (18:1) -> pmet_r_2339  (endoplasmic reticulum membrane)
   Genes: SLC1 or ALE1

438. 1-acyl-sn-glycerol-3-phosphate acyltransferase (1-18:1, 2-18:1), ER membrane (No1) (r_2339No1)
   0.0037037 prot_A0A109UVZ2 [cytoplasm] + pmet_r_2339 [endoplasmic reticulum membrane] -> coenzyme A [endoplasmic reticulum membrane] + phosphatidate (1-18:1, 2-18:1) [endoplasmic reticulum membrane]
   Genes: SLC1

439. 1-acyl-sn-glycerol-3-phosphate acyltransferase (1-18:1, 2-18:1), ER membrane (No2) (r_2339No2)
   0.0037037 prot_A0A0X8HRH7 [cytoplasm] + pmet_r_2339 [endoplasmic reticulum membrane] -> coenzyme A [endoplasmic reticulum membrane] + phosphatidate (1-18:1, 2-18:1) [endoplasmic reticulum membrane]
   Genes: ALE1

440. dihydroxyacetone phosphate acyltransferase (16:1), ER membrane (r_2313), EC 2.3.1.15, 2.3.1.42
   palmitoleoyl-CoA(4-) + dihydroxyacetone phosphate -> coenzyme A + acylglycerone phosphate (16:1)  (endoplasmic reticulum membrane)
   Genes: SCT1 or GPT2

441. dihydroxyacetone phosphate acyltransferase (18:1), ER membrane (r_2315), EC 2.3.1.15, 2.3.1.42
   oleoyl-CoA + dihydroxyacetone phosphate -> coenzyme A + acylglycerone phosphate (18:1)  (endoplasmic reticulum membrane)
   Genes: GPT2

442. glycerol-3-phosphate acyltransferase (16:0), lipid particle (r_2316), EC 2.3.1.15, 2.3.1.42
   glycerol 3-phosphate + palmitoyl-CoA -> coenzyme A + 1-acyl-sn-glycerol 3-phosphate (16:0)  (lipid particle)
   Genes: GPT2

443. 1-acyl-sn-glycerol-3-phosphate acyltransferase (1-16:0, 2-18:1), lipid particle (arm) (arm_r_2340)
   oleoyl-CoA + 1-acyl-sn-glycerol 3-phosphate (16:0) -> pmet_r_2340  (lipid particle)
   Genes: SLC1 or TGL4 or TGL5

444. 1-acyl-sn-glycerol-3-phosphate acyltransferase (1-16:0, 2-18:1), lipid particle (No1) (r_2340No1)
   0.0037037 prot_A0A109UVZ2 [cytoplasm] + pmet_r_2340 [lipid particle] -> coenzyme A [lipid particle] + phosphatidate (1-16:0, 2-18:1) [lipid particle]
   Genes: SLC1

445. 1-acyl-sn-glycerol-3-phosphate acyltransferase (1-16:0, 2-18:1), lipid particle (No2) (r_2340No2)
   pmet_r_2340 [lipid particle] + 4.3862e-09 prot_A0A0X8HT89 [cytoplasm] -> coenzyme A [lipid particle] + phosphatidate (1-16:0, 2-18:1) [lipid particle]
   Genes: TGL4

446. glycerol-3-phosphate acyltransferase (16:1), lipid particle (r_2317), EC 2.3.1.15, 2.3.1.42
   glycerol 3-phosphate + palmitoleoyl-CoA(4-) -> coenzyme A + 1-acyl-sn-glycerol 3-phosphate (16:1)  (lipid particle)
   Genes: GPT2

447. 1-acyl-sn-glycerol-3-phosphate acyltransferase (1-16:1, 2-18:1), lipid particle (arm) (arm_r_2341)
   oleoyl-CoA + 1-acyl-sn-glycerol 3-phosphate (16:1) -> pmet_r_2341  (lipid particle)
   Genes: SLC1 or TGL4 or TGL5